A KEGG organism pathway
Organism: Cuculus canorus (common cuckoo) (Eukaryotes > Animals > Birds > other Neoaves)
Derived from the reference map by orthology, which does not show that the pathway is active here.
Only part of this genome's gene assignments is listed here.

Reaction sequence 1:
1) L-Ornithine <=> L-Glutamate 5-semialdehyde. L-Ornithine + 2-Oxoglutarate <=> L-Glutamate 5-semialdehyde + L-Glutamate (R00667, EC 2.6.1.13). Catalysed by ornithine--oxo-acid transaminase: OAT (104058554).
2) L-Glutamate 5-semialdehyde <=> (S)-1-Pyrroline-5-carboxylate. L-Glutamate 5-semialdehyde <=> (S)-1-Pyrroline-5-carboxylate + H2O (R03314). Non-enzymatic.
3) (S)-1-Pyrroline-5-carboxylate <=> L-Proline. L-Proline + NAD+ <=> (S)-1-Pyrroline-5-carboxylate + NADH + H+ (R01248, EC 1.5.1.2). Catalysed by pyrroline-5-carboxylate reductase: PYCR1 (104057619), PYCR3 (104063950). Alternatively: L-Proline + NADP+ <=> (S)-1-Pyrroline-5-carboxylate + NADPH + H+ (R01251, EC 1.5.1.2). Catalysed by pyrroline-5-carboxylate reductase: PYCR1, PYCR3.
4) L-Proline => (S)-1-Pyrroline-5-carboxylate. L-Proline + Quinone <=> (S)-1-Pyrroline-5-carboxylate + Hydroquinone (R01253, EC 1.5.5.2). Catalysed by proline dehydrogenase: PRODH (104056132).

Reaction sequence 2:
1) L-Arginine <=> Guanidinoacetate. L-Arginine + Glycine <=> L-Ornithine + Guanidinoacetate (R00565, EC 2.1.4.1). Catalysed by glycine amidinotransferase: GATM (104055714).
2) Guanidinoacetate => Creatine. S-Adenosyl-L-methionine + Guanidinoacetate <=> S-Adenosyl-L-homocysteine + Creatine (R01883, EC 2.1.1.2). Catalysed by guanidinoacetate N-methyltransferase: GAMT (104065791).
3) Creatine => Phosphocreatine. ATP + Creatine <=> ADP + Phosphocreatine (R01881, EC 2.7.3.2). Catalysed by creatine kinase: CKMT1A (104056455), CKB (104057723), CKMT2 (104058736), 128850205, 128850268; creatine kinase M-type: CKM (104060181).
4) Phosphocreatine => Creatinine. Phosphocreatine <=> Creatinine + Orthophosphate (R07420). Non-enzymatic.

Reaction sequence 3:
1) L-Glutamate => L-Glutamyl 5-phosphate. ATP + L-Glutamate <=> ADP + L-Glutamyl 5-phosphate (R00239, EC 2.7.2.11). Catalysed by delta-1-pyrroline-5-carboxylate synthetase: ALDH18A1 (104063114).
2) L-Glutamyl 5-phosphate => L-Glutamate 5-semialdehyde. L-Glutamate 5-semialdehyde + Orthophosphate + NADP+ <=> L-Glutamyl 5-phosphate + NADPH + H+ (R03313, EC 1.2.1.41). Catalysed by delta-1-pyrroline-5-carboxylate synthetase: ALDH18A1.
3) L-Glutamate 5-semialdehyde <=> (S)-1-Pyrroline-5-carboxylate. L-Glutamate 5-semialdehyde <=> (S)-1-Pyrroline-5-carboxylate + H2O (R03314). Non-enzymatic.
4) (S)-1-Pyrroline-5-carboxylate <=> L-Proline. Reaction R01251 (PYCR1, PYCR3), as in step 3 of reaction sequence 1.

Reaction sequence 4:
1) L-Arginine => L-Ornithine. L-Arginine + H2O <=> L-Ornithine + Urea (R00551, EC 3.5.3.1). Catalysed by arginase: ARG2 (104062915).
2) L-Ornithine => Putrescine. L-Ornithine <=> Putrescine + CO2 (R00670, EC 4.1.1.17). Catalysed by ornithine decarboxylase: ODC1 (104058173).

Reaction sequence 5 (genes listed for only part of it):
1) Putrescine => N-Acetylputrescine. Reaction R01156.
2) N-Acetylputrescine => N4-Acetylaminobutanal. N-Acetylputrescine + H2O + Oxygen <=> N4-Acetylaminobutanal + Ammonia + Hydrogen peroxide (R04025, EC 1.4.3.4). Catalysed by monoamine oxidase: 104059252, 104059284.
3) N4-Acetylaminobutanal => 4-Acetamidobutanoate. N4-Acetylaminobutanal + NAD+ + H2O <=> 4-Acetamidobutanoate + NADH + H+ (R05050, EC 1.2.1.3). Catalysed by aldehyde dehydrogenase (NAD+): ALDH3A2 (104057160), ALDH2 (104058808); aldehyde dehydrogenase family 9 member A1: ALDH9A1 (104058350); aldehyde dehydrogenase family 7 member A1: ALDH7A1 (104056281).
4) 4-Acetamidobutanoate => 4-Aminobutanoate. Reaction R01987.

Reaction sequence 6 (genes listed for only part of it):
1) L-Arginine => Agmatine. L-Arginine <=> Agmatine + CO2 (R00566, EC 4.1.1.19). Catalysed by arginine decarboxylase: AZIN2 (104060081).
2) Agmatine => Putrescine. Reaction R01157.
3) New starting compound: S-Adenosyl-L-methionine => S-Adenosylmethioninamine. S-Adenosyl-L-methionine + H+ <=> S-Adenosylmethioninamine + CO2 (R00178, EC 4.1.1.50). Catalysed by S-adenosylmethionine decarboxylase: AMD1 (104062745).
4) S-Adenosylmethioninamine + Putrescine => Spermidine. S-Adenosylmethioninamine + Putrescine <=> 5'-Methylthioadenosine + Spermidine (R01920, EC 2.5.1.16). Catalysed by spermidine synthase: SRM (104060595).

Further reactions:
* L-Glutamate 5-semialdehyde => L-Glutamate. L-Glutamate 5-semialdehyde + NADP+ + H2O <=> L-Glutamate + NADPH + H+ (R13148, EC 1.2.1.88). Catalysed by 1-pyrroline-5-carboxylate dehydrogenase: ALDH4A1 (104055110).
* L-Arginine => N(omega)-Hydroxyarginine. L-Arginine + Oxygen + NADPH + H+ <=> N(omega)-Hydroxyarginine + NADP+ + H2O (R00558, EC 1.14.13.39). Catalysed by nitric-oxide synthase, brain: NOS1 (104056123); nitric-oxide synthase, inducible: NOS2 (104064984).
* N(omega)-Hydroxyarginine => Nitric oxide. NADPH + 2 N(omega)-Hydroxyarginine + 2 Oxygen + H+ <=> NADP+ + 2 Nitric oxide + 2 L-Citrulline + 2 H2O (R00111, EC 1.14.13.39). Catalysed by nitric-oxide synthase, brain: NOS1; nitric-oxide synthase, inducible: NOS2.
* 4-Guanidinobutanoate <=> 4-Aminobutanoate. 4-Guanidinobutanoate + H2O <=> 4-Aminobutanoate + Urea (R01990, EC 3.5.3.7). Catalysed by taurocyamine/4-guanidinobutanoate/3-guanidinopropanoate hydrolase: AGMAT (104060573).
* 4-Aminobutanoate => 4-Guanidinobutanoate. L-Arginine + 4-Aminobutanoate <=> L-Ornithine + 4-Guanidinobutanoate (R01989, EC 2.1.4.1). Catalysed by glycine amidinotransferase: GATM.
* 4-Aminobutanoate <=> Homocarnosine. ATP + L-Histidine + 4-Aminobutanoate <=> ADP + Orthophosphate + Homocarnosine (R01991, EC 6.3.2.11). Catalysed by carnosine synthase: CARNS1 (104063361).
* 4-Aminobutanoate => Homocarnosine. Homocarnosine + H2O <=> 4-Aminobutanoate + L-Histidine (R01992, EC 3.4.13.18, 3.4.13.20). Catalysed by beta-Ala-His dipeptidase: CNDP1 (104062209); cytosolic nonspecific dipeptidase: CNDP2 (104062193).
* 4-Aminobutyraldehyde => 4-Aminobutanoate. 4-Aminobutyraldehyde + NADP+ + H2O <=> 4-Aminobutanoate + NADPH + H+ (R01986, EC 1.2.1.3). Catalysed by aldehyde dehydrogenase (NAD+): ALDH3A2, ALDH2; aldehyde dehydrogenase family 9 member A1: ALDH9A1; aldehyde dehydrogenase family 7 member A1: ALDH7A1.
* 4-Aminobutyraldehyde => 4-Aminobutanoate. 4-Aminobutyraldehyde + NAD+ + H2O <=> 4-Aminobutanoate + NADH + H+ (R02549, EC 1.2.1.3). Catalysed by aldehyde dehydrogenase (NAD+): ALDH3A2, ALDH2; aldehyde dehydrogenase family 9 member A1: ALDH9A1; aldehyde dehydrogenase family 7 member A1: ALDH7A1.
* Putrescine => N-Acetylputrescine. Acetyl-CoA + Putrescine <=> CoA + N-Acetylputrescine (R01154, EC 2.3.1.57). Catalysed by diamine N-acetyltransferase: SAT1 (104059412).
* S-Adenosylmethioninamine + Spermidine => Spermine. S-Adenosylmethioninamine + Spermidine <=> 5'-Methylthioadenosine + Spermine (R02869, EC 2.5.1.22). Catalysed by spermine synthase: SMS (104063378).
* Spermine => Spermidine. Spermine + Oxygen + H2O <=> Spermidine + 3-Aminopropanal + Hydrogen peroxide (R09076, EC 1.5.3.16). Catalysed by spermine oxidase: SMOX (104064513).
* L-Glutamate 5-semialdehyde => L-Glutamate. L-Glutamate 5-semialdehyde + NAD+ + H2O <=> L-Glutamate + NADH + H+ (R00245, EC 1.2.1.88). Catalysed by 1-pyrroline-5-carboxylate dehydrogenase: ALDH4A1.
* (S)-1-Pyrroline-5-carboxylate => L-Glutamate. (S)-1-Pyrroline-5-carboxylate + NAD+ + 2 H2O <=> L-Glutamate + NADH + H+ (R00707, EC 1.2.1.88). Catalysed by 1-pyrroline-5-carboxylate dehydrogenase: ALDH4A1.
* L-Proline => Hydroxyproline. L-Proline + 2-Oxoglutarate + Oxygen <=> Hydroxyproline + Succinate + CO2 (R01252, EC 1.14.11.2). Catalysed by prolyl 4-hydroxylase: P4HA2 (104060517), P4HA3 (104064206), P4HA1 (104064290).
* L-1-Pyrroline-3-hydroxy-5-carboxylate => Hydroxyproline. Hydroxyproline + NAD+ <=> L-1-Pyrroline-3-hydroxy-5-carboxylate + NADH + H+ (R03291, EC 1.5.1.2). Catalysed by pyrroline-5-carboxylate reductase: PYCR1, PYCR3.
* L-1-Pyrroline-3-hydroxy-5-carboxylate => Hydroxyproline. Hydroxyproline + NADP+ <=> L-1-Pyrroline-3-hydroxy-5-carboxylate + NADPH + H+ (R03293, EC 1.5.1.2). Catalysed by pyrroline-5-carboxylate reductase: PYCR1, PYCR3.
* L-4-Hydroxyglutamate semialdehyde => L-erythro-4-Hydroxyglutamate. L-erythro-4-Hydroxyglutamate + NADH + H+ <=> L-4-Hydroxyglutamate semialdehyde + NAD+ + H2O (R05051, EC 1.2.1.88). Catalysed by 1-pyrroline-5-carboxylate dehydrogenase: ALDH4A1.
* L-erythro-4-Hydroxyglutamate => (4R)-4-Hydroxy-2-oxoglutarate. L-erythro-4-Hydroxyglutamate + 2-Oxoglutarate <=> (4R)-4-Hydroxy-2-oxoglutarate + L-Glutamate (R05052, EC 2.6.1.1). Catalysed by aspartate aminotransferase, cytoplasmic: GOT1 (104059775); aspartate aminotransferase, mitochondrial: GOT2 (104068335).
* (4R)-4-Hydroxy-2-oxoglutarate => Glyoxylate + Pyruvate. (4R)-4-Hydroxy-2-oxoglutarate <=> Pyruvate + Glyoxylate (R00471, EC 4.1.3.16). Catalysed by 4-hydroxy-2-oxoglutarate aldolase: HOGA1 (104059789).
* L-1-Pyrroline-3-hydroxy-5-carboxylate => L-erythro-4-Hydroxyglutamate. L-1-Pyrroline-3-hydroxy-5-carboxylate + NAD+ + 2 H2O <=> L-erythro-4-Hydroxyglutamate + NADH + H+ (R04444, EC 1.2.1.88). Catalysed by 1-pyrroline-5-carboxylate dehydrogenase: ALDH4A1.
* L-1-Pyrroline-3-hydroxy-5-carboxylate => L-erythro-4-Hydroxyglutamate. L-1-Pyrroline-3-hydroxy-5-carboxylate + NADP+ + 2 H2O <=> L-erythro-4-Hydroxyglutamate + NADPH + H+ (R04445, EC 1.2.1.88). Catalysed by 1-pyrroline-5-carboxylate dehydrogenase: ALDH4A1.
* D-Proline => 1-Pyrroline-2-carboxylate. D-Proline + Oxygen <=> 1-Pyrroline-2-carboxylate + Hydrogen peroxide (R02894, EC 1.4.3.3). Catalysed by D-amino-acid oxidase: DAO (104058882).
* Peptide => L-Proline. Peptide + H2O <=> L-Proline + Peptide (R00135, EC 3.4.11.5). Catalysed by cytosol aminopeptidase: LAP3 (104067469).
* trans-3-Hydroxy-L-proline => 1-Pyrroline-2-carboxylate. trans-3-Hydroxy-L-proline <=> 1-Pyrroline-2-carboxylate + H2O (R04374, EC 4.2.1.77). Catalysed by trans-L-3-hydroxyproline dehydratase: L3HYPDH (104062353).

The pathway described above: Arginine and proline metabolism - Cuculus canorus (common cuckoo)
KEGG pathway cuca00330
Class: Metabolism > Amino acid metabolism

Modules complete in this genome:
* Polyamine biosynthesis, arginine => ornithine => putrescine (M00134)
* GABA biosynthesis, eukaryotes, putrescine => GABA (M00135)
* Creatine pathway (M00047)
* Proline biosynthesis, glutamate => proline (M00015)
* Proline degradation, proline => glutamate (M00970)
* Proline metabolism (M00972)
